Solute transport > carrier-mediated transport > MOP superfamily > RFT lipid-linked oligosaccharide transporter
Chondrus crispus, MapMan bin assignment (Mercator4 X4, Ensembl Plants 39)

Identifier: 24.2.4.2
Parent bin: Solute transport > carrier-mediated transport > MOP superfamily

Genes assigned to this bin (1):
- CHC_T00006131001 (hypothetical protein)
